Cyanoamino acid metabolism - Thiomicrospira sp. S5
KEGG pathway thio00460
Organism: Thiomicrospira sp. S5 (Prokaryotes > Bacteria > other Gammaproteobacteria > Thiomicrospira)
Derived from the reference map by orthology, which does not show that the pathway is active here.
Class: Metabolism > Metabolism of other amino acids

Reactions:
  L-Asparagine => L-Aspartate. L-Asparagine + H2O <=> L-Aspartate + Ammonia (R00485, EC 3.5.1.1). Catalysed by L-asparaginase: AYJ59_07065.
  3-Cyano-L-alanine => gamma-Glutamyl-beta-cyanoalanine. 3-Cyano-L-alanine + L-Glutamate <=> gamma-Glutamyl-beta-cyanoalanine + H2O (R03970, EC 2.3.2.2). Catalysed by gamma-glutamyltranspeptidase / glutathione hydrolase: AYJ59_04665.
  3-Aminopropiononitrile => gamma-Glutamyl-beta-aminopropiononitrile. 3-Aminopropiononitrile + L-Glutamate <=> gamma-Glutamyl-beta-aminopropiononitrile + H2O (R03971, EC 2.3.2.2). Catalysed by gamma-glutamyltranspeptidase / glutathione hydrolase: AYJ59_04665.
  Glycine <=> L-Serine. 5,10-Methylenetetrahydrofolate + Glycine + H2O <=> Tetrahydrofolate + L-Serine (R00945, EC 2.1.2.1). Catalysed by glycine hydroxymethyltransferase: glyA (AYJ59_06310).
